One subsystem of Path2Models BMID000000141715, a genome-scale metabolic model of Caldicellulosiruptor owensensis (strain ATCC 700167 / DSM 13100 / OL): 17 reactions and 15 genes.
The model assigns no subsystems; reactions are grouped by the KEGG pathway of their KEGG reaction, so a group may be only a fragment of its pathway. Arrows are two-way because the pipeline did not curate directions.

- 4 H(+) + uroporphyrinogen III(8-) <-> 4 CO(2) + coproporphyrinogen III(4-) in the intracellular. Uroporphyrinogen-III carboxy-lyase (EC 4.1.1.37), encoded by Calow_2148 or Calow_2149 or MetaCyc_GHVV_2200_MONOMER.
- 2 CO(2) + 2 5'-deoxyadenosine + protoporphyrinogen(2-) + 2 L-methionine zwitterion <-> 2 S-adenosyl-L-methionine + coproporphyrinogen III(4-) in the intracellular. coproporphyrinogen-III:S-adenosyl-L-methionine oxidoreductase(decarboxylating) (EC 1.3.99.22), encoded by Calow_1332 or Calow_1671 or MetaCyc_GHVV_1359_MONOMER.
- S-adenosyl-L-homocysteine + magnesium-protoporphyrin IX 13-monomethyl ester <-> S-adenosyl-L-methionine + Mg-protoporphyrin in the intracellular. S-adenosyl-L-methionine:magnesium-protoporphyrin-IX O-methyltransferase (EC 2.1.1.11), no gene assigned.
- H2O + ATP + Mg(2+) + Protoporphyrin <-> 3 H(+) + ADP + phosphate + Mg-protoporphyrin in the intracellular. Magnesium-protoporphyrin IX chelatase (EC 6.6.1.1), encoded by MetaCyc_GHVV_1923_MONOMER.
- 2 H(+) + dioxygen + coproporphyrinogen III(4-) <-> 2 CO(2) + 2 H2O + protoporphyrinogen(2-) in the intracellular. Coproporphyrinogen:oxygen oxidoreductase(decarboxylating) (EC 1.3.3.3), encoded by Calow_1332 or Calow_1671.
- 4 H(+) + uroporphyrinogen I <-> 4 CO(2) + coproporphyrinogen I in the intracellular. Uroporphyrinogen I carboxy-lyase (EC 4.1.1.37), encoded by Calow_2148 or Calow_2149 or MetaCyc_GHVV_2200_MONOMER.
- 3 hydrogen peroxide + Protoporphyrin <-> protoporphyrinogen(2-) + 3 dioxygen in the intracellular. protoporphyrinogen-IX:oxygen oxidoreductase (EC 1.3.3.4), no gene assigned.
- 4 H(+) + 4 Fe(2+) + dioxygen <-> 4 Fe(3+) + 2 H2O in the intracellular. Fe(II):oxygen oxidoreductase (EC 1.16.3.1), encoded by Calow_1697 or MetaCyc_GHVV_1737_MONOMER.
- H2O + NADP(+) + 131-hydroxy-magnesium-protoporphyrin IX 13-monomethyl ester <-> H(+) + dioxygen + NADPH + magnesium-protoporphyrin IX 13-monomethyl ester in the intracellular. magnesium-protoporphyrin-IX 13-monomethyl ester,NADPH:oxygen oxidoreductase (hydroxylating) (EC 1.14.13.81), no gene assigned.
- 2 H2O + NADP(+) + 131-oxo-magnesium-protoporphyrin IX 13-monomethyl ester <-> H(+) + dioxygen + NADPH + 131-hydroxy-magnesium-protoporphyrin IX 13-monomethyl ester in the intracellular. magnesium-protoporphyrin-IX 13-monomethyl ester,NADPH:oxygen oxidoreductase (hydroxylating) (EC 1.14.13.81), no gene assigned.
- 2 H2O + NADP(+) + divinyl protochlorophyllide a <-> H(+) + dioxygen + NADPH + 131-oxo-magnesium-protoporphyrin IX 13-monomethyl ester in the intracellular. magnesium-protoporphyrin-IX 13-monomethyl ester,NADPH:oxygen oxidoreductase (hydroxylating) (EC 1.14.13.81), no gene assigned.
- 2 H(+) + heme b <-> Fe(2+) + Protoporphyrin in the intracellular. protoheme ferro-lyase (protoporphyrin-forming) (EC 4.99.1.1), no gene assigned.
- 2 H2O + 2 ATP + 2 L-glutamine zwitterion + hydrogenobyrinate <-> 2 H(+) + 2 ADP + 2 L-glutamate + 2 phosphate + hydrogenobyrinate a,c-diamide in the intracellular. R05224 (EC 6.3.5.9), encoded by MetaCyc_GHVV_1884_MONOMER or MetaCyc_GHVV_2309_MONOMER.
- ATP + L-glutamate + tRNA(Glu) <-> diphosphate(3-) + AMP + L-glutamyl-tRNA(Glu) in the intracellular. L-glutamate:tRNA(Glu) ligase (AMP-forming) (EC 6.1.1.17, 6.1.1.24), encoded by Calow_0749 or Calow_1933 or MetaCyc_GHVV_764_MONOMER or MetaCyc_GHVV_1980_MONOMER.
- H(+) + NADPH + divinyl protochlorophyllide a <-> NADP(+) + monovinyl protochlorophyllide a in the intracellular. chlorophyllide-a:NADP+ oxidoreductase (EC 1.3.1.33, 1.3.1.75), no gene assigned.
- reduced ferredoxin + 2 ATP + chlorophyllide a <-> oxidized ferredoxin + 2 ADP + 2 phosphate + monovinyl protochlorophyllide a in the intracellular. ATP-dependent ferredoxin:protochlorophyllide-a 7,8-oxidoreductase (EC 1.3.7.7), no gene assigned.
- H(+) + NADPH + monovinyl protochlorophyllide a <-> NADP(+) + chlorophyllide a in the intracellular. Chlorophyllide-a:NADP+ 7,8-oxidoreductase (EC 1.3.1.33), no gene assigned.

Genes: Calow_1332, Calow_1671, MetaCyc_GHVV_1359_MONOMER, Calow_1697, MetaCyc_GHVV_1737_MONOMER, Calow_2148, Calow_2149, MetaCyc_GHVV_2200_MONOMER, Calow_0749, Calow_1933, MetaCyc_GHVV_764_MONOMER, MetaCyc_GHVV_1980_MONOMER, MetaCyc_GHVV_1884_MONOMER, MetaCyc_GHVV_2309_MONOMER, MetaCyc_GHVV_1923_MONOMER

Subsystem: Porphyrin and chlorophyll metabolism